RNF208: predicted functional interactions
Reactome functional interaction network. Organism: Homo sapiens.

RNF208 has a predicted functional interaction (classifier score) with RNF11 (0.91), RNF38 (0.94).